# Arginine biosynthesis - Bacillus spizizenii T30
KEGG pathway bit00220
Organism: Bacillus spizizenii T30 (Prokaryotes > Bacteria > Bacilli > Bacillus)
Genes are placed on KEGG's reference pathway by orthology. The organism may not use every step.
Class: Metabolism > Amino acid metabolism

Ornithine biosynthesis, glutamate => ornithine (module M00028, complete in this genome)
(1) L-Glutamate => N-Acetyl-L-glutamate. Acetyl-CoA + L-Glutamate <=> CoA + N-Acetyl-L-glutamate (R00259, EC 2.3.1.1). Catalysed by glutamate N-acetyltransferase / amino-acid N-acetyltransferase: BIS30_16295.
(2) N-Acetyl-L-glutamate => N-Acetyl-L-glutamate 5-phosphate. ATP + N-Acetyl-L-glutamate <=> ADP + N-Acetyl-L-glutamate 5-phosphate (R02649, EC 2.7.2.8). Catalysed by acetylglutamate kinase: BIS30_16300.
(3) N-Acetyl-L-glutamate 5-phosphate => N-Acetyl-L-glutamate 5-semialdehyde. N-Acetyl-L-glutamate 5-semialdehyde + Orthophosphate + NADP+ <=> N-Acetyl-L-glutamate 5-phosphate + NADPH + H+ (R03443, EC 1.2.1.38). Catalysed by N-acetyl-gamma-glutamyl-phosphate reductase: BIS30_16290.
(4) N-Acetyl-L-glutamate 5-semialdehyde => N-Acetylornithine. N-Acetylornithine + 2-Oxoglutarate <=> N-Acetyl-L-glutamate 5-semialdehyde + L-Glutamate (R02283, EC 2.6.1.11). Catalysed by acetylornithine/N-succinyldiaminopimelate aminotransferase: argD (BIS30_16305).
(5) N-Acetylornithine => L-Ornithine. N-Acetylornithine + H2O <=> Acetate + L-Ornithine (R00669, EC 3.5.1.16). Catalysed by acetylornithine deacetylase: BIS30_00400. Alternatively: N-Acetylornithine + L-Glutamate <=> L-Ornithine + N-Acetyl-L-glutamate (R02282, EC 2.3.1.35). Catalysed by glutamate N-acetyltransferase / amino-acid N-acetyltransferase: BIS30_16295.

Arginine biosynthesis, ornithine => arginine (module M00844, complete in this genome)
(1) Carbamoyl phosphate + L-Ornithine => L-Citrulline. Carbamoyl phosphate + L-Ornithine <=> Orthophosphate + L-Citrulline (R01398, EC 2.1.3.3). Catalysed by ornithine carbamoyltransferase: BIS30_16320.
(2) L-Citrulline + L-Aspartate => N-(L-Arginino)succinate. ATP + L-Citrulline + L-Aspartate <=> AMP + Diphosphate + N-(L-Arginino)succinate (R01954, EC 6.3.4.5). Catalysed by argininosuccinate synthase: BIS30_04105.
(3) N-(L-Arginino)succinate => L-Arginine + Fumarate. N-(L-Arginino)succinate <=> Fumarate + L-Arginine (R01086, EC 4.3.2.1). Catalysed by argininosuccinate lyase: BIS30_04100.

Ornithine-ammonia cycle (module M00978, partly present)
(1) Ammonia => L-Glutamine. ATP + L-Glutamate + Ammonia <=> ADP + Orthophosphate + L-Glutamine (R00253, EC 6.3.1.2). Catalysed by glutamine synthetase: BIS30_19620.
(2) L-Glutamine => Carbamoyl phosphate. 2 ATP + L-Glutamine + HCO3- + H2O <=> 2 ADP + Orthophosphate + L-Glutamate + Carbamoyl phosphate (R00575, EC 6.3.5.5). Catalysed by carbamoyl-phosphate synthase large subunit: BIS30_16315, BIS30_18600; carbamoyl-phosphate synthase small subunit: BIS30_16310, BIS30_18595.
(3) Carbamoyl phosphate => L-Citrulline. Reaction R01398 (BIS30_16320), as in step 1 of module M00844.
(4) L-Citrulline => N-(L-Arginino)succinate. Reaction R01954 (BIS30_04105), as in step 2 of module M00844.
(5) N-(L-Arginino)succinate => L-Arginine. Reaction R01086 (BIS30_04100), as in step 3 of module M00844.
(6) L-Arginine => CO2 + Ammonia. Reaction R13308. No gene is listed for this step.

Further reactions
- N-Acetyl-L-citrulline => L-Citrulline. N-Acetyl-L-citrulline + H2O <=> Acetate + L-Citrulline (R09107, EC 3.5.1.16). Catalysed by acetylornithine deacetylase: BIS30_00400.
- L-Arginine => L-Ornithine + Urea. L-Arginine + H2O <=> L-Ornithine + Urea (R00551, EC 3.5.3.1). Catalysed by arginase: BIS30_10000.
- L-Glutamate <=> Ammonia. L-Glutamate + NAD+ + H2O <=> 2-Oxoglutarate + Ammonia + NADH + H+ (R00243, EC 1.4.1.2). Catalysed by glutamate dehydrogenase: BIS30_01140, BIS30_08610.
- L-Arginine <=> L-Citrulline. 2 L-Arginine + 3 Reduced flavodoxin + 4 Oxygen <=> 2 L-Citrulline + 2 Nitric oxide + 3 Oxidized flavodoxin + 4 H2O (R11711, EC 1.14.14.47). Catalysed by nitric-oxide synthase, bacterial: BIS30_14420.
- L-Glutamine => Ammonia. L-Glutamine + H2O <=> L-Glutamate + Ammonia (R00256, EC 3.5.1.2, 6.3.5.5). Catalysed by glutaminase: BIS30_11755, BIS30_18240; carbamoyl-phosphate synthase large subunit: BIS30_16315, BIS30_18600; carbamoyl-phosphate synthase small subunit: BIS30_16310, BIS30_18595; phosphoribosylformylglycinamidine synthase subunit PurQ / glutaminase: BIS30_13840.
- Urea => Ammonia + HCO3-. Urea + 2 H2O <=> HCO3- + 2 Ammonia (R13420, EC 3.5.1.5). Catalysed by urease subunit alpha: ureC (BIS30_08010); urease subunit beta: BIS30_08015; urease subunit gamma: BIS30_08020.
- 2-Oxoglutarate => L-Glutamate. L-Aspartate + 2-Oxoglutarate <=> Oxaloacetate + L-Glutamate (R00355, EC 2.6.1.1). Catalysed by aspartate aminotransferase: BIS30_00830; aspartate aminotransferase: BIS30_15485.

Compounds on the reference map, across all species
CO2; Ammonia; L-Glutamate; 2-Oxoglutarate; L-Aspartate; L-Arginine; L-Glutamine; L-Ornithine; Urea; Fumarate; Carbamoyl phosphate; L-Citrulline; N-Acetylornithine; N-Acetyl-L-glutamate; Urea-1-carboxylate; N-Acetyl-L-glutamate 5-semialdehyde; N-(L-Arginino)succinate; N-Acetyl-L-glutamate 5-phosphate; N-Acetyl-L-citrulline; LysW-L-glutamate; LysW-L-glutamyl 5-phosphate; LysW-L-glutamate 5-semialdehyde; LysW-L-ornithine

Modules complete in this genome
- Ornithine biosynthesis, glutamate => ornithine (M00028)
- Arginine biosynthesis, ornithine => arginine (M00844)

Related pathways
- Citrate cycle (TCA cycle); Pyrimidine metabolism; Alanine, aspartate and glutamate metabolism; Arginine and proline metabolism; D-Amino acid metabolism; Nitrogen metabolism
